Organism: Volvox africanus. Proteins placed by automatic annotation (unreviewed entries).

Member: phosphoribulokinase (EC 2.7.1.19). Genes: Vafri_9744 (A0A8J4B9A1)
  D-ribulose 5-phosphate + ATP = D-ribulose 1,5-bisphosphate + ADP + H(+) [RHEA:19365]

Pathway: Calvin cycle (carbohydrate biosynthesis) in Volvox africanus.
